A KEGG organism pathway
Organism: Streptomyces cyanogenus (Prokaryotes > Bacteria > Actinomycetota > Streptomyces)
The steps and any description are KEGG's general ones. This genome's genes are matched to them by orthology.

Reactions:
  Formaldehyde => Formate. Formaldehyde + NAD+ + H2O <=> Formate + NADH + H+ (R00604, EC 1.2.1.46). Catalysed by glutathione-independent formaldehyde dehydrogenase: fdhA1 (S1361_01855), fdhA3 (S1361_21065).
  1,2-Dichloroethane => 2-Chloroethanol. 1,2-Dichloroethane + H2O <=> 2-Chloroethanol + Hydrochloric acid (R05284, EC 3.8.1.5). Catalysed by haloalkane dehalogenase: dhaA2 (S1361_37575).
  Chloroacetaldehyde => Chloroacetic acid. Chloroacetaldehyde + NAD+ + H2O <=> Chloroacetic acid + NADH + H+ (R05286, EC 1.2.1.3). Catalysed by aldehyde dehydrogenase (NAD+): ald1 (S1361_01585), alkH (S1361_03365), S1361_09435, geoB1 (S1361_12840), yfmT (S1361_21955), aldA (S1361_24525).
  Chloroacetic acid => Glycolate. Chloroacetic acid + H2O <=> Glycolate + Hydrochloric acid (R05287, EC 3.8.1.3). Catalysed by haloacetate dehalogenase: S1361_36840.
  trans-1,3-Dichloropropene => trans-3-Chloro-2-propene-1-ol. trans-1,3-Dichloropropene + H2O <=> trans-3-Chloro-2-propene-1-ol + Hydrochloric acid (R05367, EC 3.8.1.5). Catalysed by haloalkane dehalogenase: dhaA2.
  trans-3-Chloro-2-propene-1-ol => trans-3-Chloroallyl aldehyde. trans-3-Chloro-2-propene-1-ol + NAD+ <=> trans-3-Chloroallyl aldehyde + NADH + H+ (R05233, EC 1.1.1.1). Catalysed by S-(hydroxymethyl)glutathione dehydrogenase / alcohol dehydrogenase: S1361_09430, S1361_12735; acetaldehyde dehydrogenase / alcohol dehydrogenase: adhE1 (S1361_31835); alcohol dehydrogenase, propanol-preferring: S1361_15005, S1361_31895.
  trans-3-Chloroallyl aldehyde => trans-3-Chloroacrylic acid. trans-3-Chloroallyl aldehyde + H2O <=> trans-3-Chloroacrylic acid + 2 H+ (R05237, EC 1.2.1.3). Catalysed by aldehyde dehydrogenase (NAD+): ald1, alkH, S1361_09435, geoB1, yfmT, aldA.
  cis-1,3-Dichloropropene => cis-3-Chloro-2-propene-1-ol. cis-1,3-Dichloropropene + H2O <=> cis-3-Chloro-2-propene-1-ol + Hydrochloric acid (R05368, EC 3.8.1.5). Catalysed by haloalkane dehalogenase: dhaA2.
  cis-3-Chloro-2-propene-1-ol => cis-3-Chloroallyl aldehyde. cis-3-Chloro-2-propene-1-ol + NAD+ <=> cis-3-Chloroallyl aldehyde + NADH + H+ (R05234, EC 1.1.1.1). Catalysed by S-(hydroxymethyl)glutathione dehydrogenase / alcohol dehydrogenase: S1361_09430, S1361_12735; acetaldehyde dehydrogenase / alcohol dehydrogenase: adhE1; alcohol dehydrogenase, propanol-preferring: S1361_15005, S1361_31895.
  cis-3-Chloroallyl aldehyde => cis-3-Chloroacrylic acid. cis-3-Chloroallyl aldehyde + H2O <=> cis-3-Chloroacrylic acid + 2 H+ (R05238, EC 1.2.1.3). Catalysed by aldehyde dehydrogenase (NAD+): ald1, alkH, S1361_09435, geoB1, yfmT, aldA.

The pathway described above: Chloroalkane and chloroalkene degradation - Streptomyces cyanogenus
KEGG pathway scyg00625
Class: Metabolism > Xenobiotics biodegradation and metabolism
